Pyridoxine 5'-phosphate biosynthesis in Allopontixanthobacter sediminis

Class: Cofactor biosynthesis. Proteins placed by automatic annotation (unreviewed entries).

Sub-pathway: pyridoxine 5'-phosphate from D-erythrose 4-phosphate
Step 4 of 5: 4-hydroxythreonine-4-phosphate dehydrogenase (EC 1.1.1.262). Genes: pdxA (GRI65_01610, A0A845AYZ2)
  4-(phosphooxy)-L-threonine + NAD(+) = 3-amino-2-oxopropyl phosphate + CO2 + NADH [RHEA:32275]
Step 5 of 5: pyridoxine 5'-phosphate synthase (EC 2.6.99.2). Genes: pdxJ (GRI65_13400, A0A845B456)
  3-amino-2-oxopropyl phosphate + 1-deoxy-D-xylulose 5-phosphate = pyridoxine 5'-phosphate + phosphate + 2 H2O + H(+) [RHEA:15265]
